Pathway: Pyrimidine metabolism - Echinococcus granulosus (hydatid tapeworm)
KEGG pathway egl00240
Organism: Echinococcus granulosus (hydatid tapeworm) (Eukaryotes > Animals > other Protostomes > Flatworms)
Genes are placed on KEGG's reference pathway by orthology. The organism may not use every step.
Only part of this genome's gene assignments is listed here.
Class: Metabolism > Nucleotide metabolism

## Pyrimidine degradation, uracil => beta-alanine, thymine => 3-aminoisobutanoate (module M00046, complete in this genome)
1. Uracil <=> 5,6-Dihydrouracil. 5,6-Dihydrouracil + NADP+ <=> Uracil + NADPH + H+ (R00978, EC 1.3.1.2). Catalysed by dihydropyrimidine dehydrogenase (NADP+): EGR_09764.
2. 5,6-Dihydrouracil <=> 3-Ureidopropionate. 5,6-Dihydrouracil + H2O <=> 3-Ureidopropionate (R02269, EC 3.5.2.2). Catalysed by dihydropyrimidinase: EGR_02056.
3. 3-Ureidopropionate => beta-Alanine. 3-Ureidopropionate + H2O <=> beta-Alanine + CO2 + Ammonia (R00905, EC 3.5.1.6). Catalysed by beta-ureidopropionase: EGR_01138.
4. New starting compound: Thymine <=> (R)-5,6-Dihydrothymine. (R)-5,6-Dihydrothymine + NADP+ <=> Thymine + NADPH + H+ (R01415, EC 1.3.1.2). Catalysed by dihydropyrimidine dehydrogenase (NADP+): EGR_09764.
5. (R)-5,6-Dihydrothymine <=> (R)-3-Ureidoisobutyrate. (R)-5,6-Dihydrothymine + H2O <=> (R)-3-Ureidoisobutyrate (R03055, EC 3.5.2.2). Catalysed by dihydropyrimidinase: EGR_02056.
6. (R)-3-Ureidoisobutyrate => (R)-3-Amino-2-methylpropanoate. (R)-3-Ureidoisobutyrate + H2O <=> (R)-3-Amino-2-methylpropanoate + CO2 + Ammonia (R04666, EC 3.5.1.6). Catalysed by beta-ureidopropionase: EGR_01138.

## Deoxyribonucleotide biosynthesis, ADP/GDP/CDP/UDP => dATP/dGTP/dCTP/dUTP (module M00053, complete in this genome)
1. ADP => dADP. dADP + Thioredoxin disulfide + H2O <=> Thioredoxin + ADP (R02017, EC 1.17.4.1). Catalysed by ribonucleoside-diphosphate reductase subunit M1: EGR_01293; ribonucleoside-diphosphate reductase subunit M2: EGR_02227.
2. dADP => dATP. ATP + dADP <=> ADP + dATP (R01137, EC 2.7.4.6). Catalysed by nucleoside-diphosphate kinase: EGR_02422, EGR_05582; adenylate/nucleoside-diphosphate kinase: EGR_09767.
3. New starting compound: GDP => dGDP. dGDP + Thioredoxin disulfide + H2O <=> GDP + Thioredoxin (R02019, EC 1.17.4.1). Catalysed by ribonucleoside-diphosphate reductase subunit M1: EGR_01293; ribonucleoside-diphosphate reductase subunit M2: EGR_02227.
4. dGDP => dGTP. ATP + dGDP <=> ADP + dGTP (R01857, EC 2.7.4.6). Catalysed by nucleoside-diphosphate kinase: EGR_02422, EGR_05582; adenylate/nucleoside-diphosphate kinase: EGR_09767.
5. New starting compound: CDP => dCDP. dCDP + Thioredoxin disulfide + H2O <=> Thioredoxin + CDP (R02024, EC 1.17.4.1). Catalysed by ribonucleoside-diphosphate reductase subunit M1: EGR_01293; ribonucleoside-diphosphate reductase subunit M2: EGR_02227.
6. dCDP <=> dCTP. ATP + dCDP <=> ADP + dCTP (R02326, EC 2.7.4.6). Catalysed by nucleoside-diphosphate kinase: EGR_02422, EGR_05582; adenylate/nucleoside-diphosphate kinase: EGR_09767.
7. New starting compound: UDP => dUDP. dUDP + Thioredoxin disulfide + H2O <=> Thioredoxin + UDP (R02018, EC 1.17.4.1). Catalysed by ribonucleoside-diphosphate reductase subunit M1: EGR_01293; ribonucleoside-diphosphate reductase subunit M2: EGR_02227.
8. dUDP <=> dUTP. ATP + dUDP <=> ADP + dUTP (R02331, EC 2.7.4.6). Catalysed by nucleoside-diphosphate kinase: EGR_02422, EGR_05582; adenylate/nucleoside-diphosphate kinase: EGR_09767.

## Pyrimidine deoxyribonucleotide biosynthesis, UDP => dTTP (module M00938, partly present)
1. UDP => dUDP. Reaction R02018 (EGR_01293, EGR_02227), as in step 7 of module M00053.
2. dUDP <=> dUTP. Reaction R02331 (EGR_02422, EGR_05582, EGR_09767), as in step 8 of module M00053.
3. dUTP => dUMP. dUTP + H2O <=> dUMP + Diphosphate (R02100, EC 3.6.1.23). Catalysed by dUTP diphosphatase: EGR_04076.
4. dUMP => dTMP. Reaction R02101 or R06613.
5. dTMP => dTDP. ATP + dTMP <=> ADP + dTDP (R02094, EC 2.7.4.9). Catalysed by dTMP kinase: EGR_05989.
6. dTDP <=> dTTP. ATP + dTDP <=> ADP + dTTP (R02093, EC 2.7.4.6). Catalysed by nucleoside-diphosphate kinase: EGR_02422, EGR_05582; adenylate/nucleoside-diphosphate kinase: EGR_09767.

## Further reactions
  UDP <=> UTP. ATP + UDP <=> ADP + UTP (R00156, EC 2.7.4.6). Catalysed by nucleoside-diphosphate kinase: EGR_02422, EGR_05582; adenylate/nucleoside-diphosphate kinase: EGR_09767.
  CTP <=> CDP. ATP + CDP <=> ADP + CTP (R00570, EC 2.7.4.6). Catalysed by nucleoside-diphosphate kinase: EGR_02422, EGR_05582; adenylate/nucleoside-diphosphate kinase: EGR_09767.
  UMP => Uridine. UMP + H2O <=> Uridine + Orthophosphate (R00963, EC 3.1.3.5). Catalysed by 5'-nucleotidase: EGR_04974, EGR_04978.
  Uridine => UMP. ATP + Uridine <=> ADP + UMP (R00964, EC 2.7.1.48). Catalysed by uridine kinase: EGR_03828, EGR_04818.
  Uracil <=> Pseudouridine 5'-phosphate. Uracil + D-Ribose 5-phosphate <=> Pseudouridine 5'-phosphate + H2O (R01055, EC 4.2.1.70). Catalysed by pseudouridylate synthase / pseudouridine kinase: EGR_02891.
  Uridine => UMP. UTP + Uridine <=> UDP + UMP (R00967). Catalysed by uridine kinase: EGR_03828, EGR_04818.
  Uridine => UMP. GTP + Uridine <=> GDP + UMP (R00968, EC 2.7.1.48). Catalysed by uridine kinase: EGR_03828, EGR_04818.
  Uridine => UMP. ITP + Uridine <=> IDP + UMP (R00970). Catalysed by uridine kinase: EGR_03828, EGR_04818.
  Uridine <=> Uracil. Uridine + Orthophosphate <=> Uracil + alpha-D-Ribose 1-phosphate (R01876, EC 2.4.2.3). Catalysed by uridine phosphorylase: EGR_06363.
  Uridine => UMP. dGTP + Uridine <=> dGDP + UMP (R01880). Catalysed by uridine kinase: EGR_03828, EGR_04818.
  Uridine => UMP. dTTP + Uridine <=> dTDP + UMP (R02097). Catalysed by uridine kinase: EGR_03828, EGR_04818.
  Uridine => UMP. dCTP + Uridine <=> dCDP + UMP (R02327). Catalysed by uridine kinase: EGR_03828, EGR_04818.
  Uridine => UMP. dUTP + Uridine <=> dUDP + UMP (R02332). Catalysed by uridine kinase: EGR_03828, EGR_04818.
  UDP => UMP. UDP + H2O <=> UMP + Orthophosphate (R00155, EC 3.6.1.5, 3.6.1.6). Catalysed by apyrase: EGR_01343; ectonucleoside triphosphate diphosphohydrolase 5/6: EGR_01099.
  dUMP => dUDP. ATP + dUMP <=> ADP + dUDP (R02098, EC 2.7.4.9). Catalysed by dTMP kinase: EGR_05989.
  dUMP => Deoxyuridine. dUMP + H2O <=> Deoxyuridine + Orthophosphate (R02102, EC 3.1.3.5, 3.1.3.89). Catalysed by 5'-nucleotidase: EGR_04974, EGR_04978; 5'-deoxynucleotidase: EGR_09932.
  Deoxyuridine => dUMP. ATP + Deoxyuridine <=> ADP + dUMP (R02099, EC 2.7.1.21). Catalysed by thymidine kinase: EGR_09862, EGR_10731, EGR_10732, EGR_10734.
  Deoxyuridine <=> Uracil. Deoxyuridine + Orthophosphate <=> Uracil + 2-Deoxy-D-ribose 1-phosphate (R02484, EC 2.4.2.3, 2.4.2.4). Catalysed by uridine phosphorylase: EGR_06363; thymidine phosphorylase: EGR_04394.
  dTMP => Thymidine. dTMP + H2O <=> Thymidine + Orthophosphate (R01569, EC 3.1.3.5, 3.1.3.89). Catalysed by 5'-nucleotidase: EGR_04974, EGR_04978; 5'-deoxynucleotidase: EGR_09932.
  Thymidine => dTMP. ATP + Thymidine <=> ADP + dTMP (R01567, EC 2.7.1.21). Catalysed by thymidine kinase: EGR_09862, EGR_10731, EGR_10732, EGR_10734.
  Thymidine <=> Thymine + 2-Deoxy-D-ribose 1-phosphate. Thymidine + Orthophosphate <=> Thymine + 2-Deoxy-D-ribose 1-phosphate (R01570, EC 2.4.2.4). Catalysed by thymidine phosphorylase: EGR_04394.
  dTDP => dTMP. dTDP + H2O <=> dTMP + Orthophosphate (R02092, EC 3.6.1.5). Catalysed by apyrase: EGR_01343.
  dTTP => dTDP. dTTP + H2O <=> dTDP + Orthophosphate (R02095, EC 3.6.1.5). Catalysed by apyrase: EGR_01343.
  UTP => UDP. UTP + H2O <=> UDP + Orthophosphate (R00159, EC 3.6.1.5). Catalysed by apyrase: EGR_01343.
  Cytidine => CMP. ATP + Cytidine <=> ADP + CMP (R00513, EC 2.7.1.48). Catalysed by uridine kinase: EGR_03828, EGR_04818.
  CMP => Cytidine. CMP + H2O <=> Cytidine + Orthophosphate (R00511, EC 3.1.3.5). Catalysed by 5'-nucleotidase: EGR_04974, EGR_04978.
  Cytidine => CMP. UTP + Cytidine <=> UDP + CMP (R00516). Catalysed by uridine kinase: EGR_03828, EGR_04818.
  CDP => CMP. CDP + H2O <=> CMP + Orthophosphate (R00514, EC 3.6.1.5). Catalysed by apyrase: EGR_01343.
  dCMP => dUMP. dCMP + H2O <=> dUMP + Ammonia (R01663, EC 3.5.4.12). Catalysed by dCMP deaminase: EGR_02329.
  dCMP => Deoxycytidine. dCMP + H2O <=> Deoxycytidine + Orthophosphate (R01664, EC 3.1.3.5, 3.1.3.89). Catalysed by 5'-nucleotidase: EGR_04974, EGR_04978; 5'-deoxynucleotidase: EGR_09932.
  2'-Deoxy-5-hydroxymethylcytidine-5'-diphosphate => 2'-Deoxy-5-hydroxymethylcytidine-5'-triphosphate. 2'-Deoxy-5-hydroxymethylcytidine-5'-diphosphate + ATP <=> 2'-Deoxy-5-hydroxymethylcytidine-5'-triphosphate + ADP (R00139, EC 2.7.4.6). Catalysed by nucleoside-diphosphate kinase: EGR_02422, EGR_05582.
  Deoxycytidine => Deoxyuridine. Deoxycytidine + H2O <=> Deoxyuridine + Ammonia (R02485, EC 3.5.4.5). Catalysed by cytidine deaminase: EGR_09582.
  Cytidine => CMP. GTP + Cytidine <=> GDP + CMP (R00517, EC 2.7.1.48). Catalysed by uridine kinase: EGR_03828, EGR_04818.
  Cytidine => CMP. dATP + Cytidine <=> dADP + CMP (R01548). Catalysed by uridine kinase: EGR_03828, EGR_04818.
  Cytidine => Uridine. Cytidine + H2O <=> Uridine + Ammonia (R01878, EC 3.5.4.5). Catalysed by cytidine deaminase: EGR_09582.
  Cytidine => CMP. dGTP + Cytidine <=> dGDP + CMP (R02091). Catalysed by uridine kinase: EGR_03828, EGR_04818.
  Cytidine => CMP. dCTP + Cytidine <=> dCDP + CMP (R02371). Catalysed by uridine kinase: EGR_03828, EGR_04818.
  Cytidine => CMP. dUTP + Cytidine <=> dUDP + CMP (R02372). Catalysed by uridine kinase: EGR_03828, EGR_04818.
  CTP => CDP. CTP + H2O <=> CDP + Orthophosphate (R00569, EC 3.6.1.5). Catalysed by apyrase: EGR_01343.
  Pseudouridine => Pseudouridine 5'-phosphate. ATP + Pseudouridine <=> ADP + Pseudouridine 5'-phosphate (R03315, EC 2.7.1.83). Catalysed by pseudouridylate synthase / pseudouridine kinase: EGR_02891.

## Modules complete in this genome
  Pyrimidine degradation, uracil => beta-alanine, thymine => 3-aminoisobutanoate (M00046)
  Deoxyribonucleotide biosynthesis, ADP/GDP/CDP/UDP => dATP/dGTP/dCTP/dUTP (M00053)
